Organism: Hydrogenophaga crocea. Proteins placed by automatic annotation (unreviewed entries).

Other members. Genes: cobA (G9Q37_03065, A0A6G8IDB7)

Pathway: siroheme biosynthesis (porphyrin-containing compound metabolism) in Hydrogenophaga crocea.
